Organism: Algibacter lectus. Proteins placed by automatic annotation (unreviewed entries).

Sub-pathway: 5-aminolevulinate from L-glutamyl-tRNA(Glu)
Step 1 of 2: glutamyl-tRNA reductase (EC 1.2.1.70). Genes: hemA (DFQ06_3427, A0A090WPY7)
  (S)-4-amino-5-oxopentanoate + tRNA(Glu) + NADP(+) = L-glutamyl-tRNA(Glu) + NADPH + H(+) [RHEA:12344]
Step 2 of 2: glutamate-1-semialdehyde 2,1-aminomutase (EC 5.4.3.8). Genes: hemL (DFQ06_1762, A0A4V3HGM9)
  (S)-4-amino-5-oxopentanoate = 5-aminolevulinate [RHEA:14265]

Sub-pathway: coproporphyrinogen-III from 5-aminolevulinate
Step 1 of 4: porphobilinogen synthase (EC 4.2.1.24). Genes: DFQ06_3416 (A0A4R8M8C2)
  2 5-aminolevulinate = porphobilinogen + 2 H2O + H(+) [RHEA:24064]
Step 4 of 4: uroporphyrinogen decarboxylase (EC 4.1.1.37). Genes: hemE (DFQ06_3423, A0A090VCN1)
  uroporphyrinogen III + 4 H(+) = coproporphyrinogen III + 4 CO2 [RHEA:19865]

Sub-pathway: protoporphyrinogen-IX from coproporphyrinogen-III (AdoMet route)
Step 1 of 1: coproporphyrinogen dehydrogenase (EC 1.3.98.3). Genes: DFQ06_1733 (A0A4R8MFV1)
  coproporphyrinogen III + 2 S-adenosyl-L-methionine = protoporphyrinogen IX + 2 5'-deoxyadenosine + 2 L-methionine + 2 CO2 [RHEA:15425]

Sub-pathway: protoporphyrin-IX from protoporphyrinogen-IX
Step 1 of 1. Genes: DFQ06_3433 (A0A4R8M5F3)
  protoporphyrinogen IX + 3 A = protoporphyrin IX + 3 AH2 [RHEA:62000]

Pathway: protoporphyrin-IX biosynthesis (porphyrin-containing compound metabolism) in Algibacter lectus.
